EMBL GEMs Sphingobium czechense LL01: Methylglyoxal Metabolism
Organism: Sphingobium czechense LL01
4 reactions and 6 genes.
The model file names no subsystems; reactions are grouped by the subsystem or pathway that their identifiers have in BiGG, VMH, KEGG or MetaCyc, so a group may be only a fragment of its pathway.

reaction | equation | compartment | EC | gene rule | PMID
MGSA: Methylglyoxal synthase | Dihydroxyacetone phosphate -> Methylglyoxal + Phosphate | cytosol | 4.2.3.3 | WP_066604244.1 (can also be spontaneous) | -
ALR2: Aldose reductase (methylglyoxal) | H+ + Methylglyoxal + NADPH -> Acetol + NADP+ | cytosol | 1.1.1.- | WP_066608371.1 or WP_082679200.1 | -
LGTHL: Lactoylglutathione lyase | Reduced glutathione + Methylglyoxal -> (R)-S-Lactoylglutathione | cytosol | 4.4.1.5 | WP_066601020.1 or WP_066606713.1 | -
GLYOX: Hydroxyacylglutathione hydrolase | H2O + (R)-S-Lactoylglutathione -> Reduced glutathione + H+ + D-Lactate | cytosol | 3.1.2.6 | WP_066609048.1 | -